Methane metabolism - Colwellia psychrerythraea
KEGG pathway cps00680
Organism: Colwellia psychrerythraea (Prokaryotes > Bacteria > other Gammaproteobacteria > Colwellia)
Projected from a reference pathway through KEGG orthologs, so not all of it need apply to this organism.
Class: Metabolism > Energy metabolism

Serine biosynthesis, glycerate-3P => serine (module M00020, complete in this genome)
1. 3-Phospho-D-glycerate => 3-Phosphonooxypyruvate. 3-Phospho-D-glycerate + NAD+ <=> 3-Phosphonooxypyruvate + NADH + H+ (R01513, EC 1.1.1.95). Catalysed by D-3-phosphoglycerate dehydrogenase / 2-oxoglutarate reductase: serA (CPS_1544).
2. 3-Phosphonooxypyruvate => O-Phospho-L-serine. O-Phospho-L-serine + 2-Oxoglutarate <=> 3-Phosphonooxypyruvate + L-Glutamate (R04173, EC 2.6.1.52). Catalysed by phosphoserine aminotransferase: serC (CPS_2332).
3. O-Phospho-L-serine => L-Serine. O-Phospho-L-serine + H2O <=> L-Serine + Orthophosphate (R00582, EC 3.1.3.3). Catalysed by phosphoserine phosphatase: serB (CPS_1107).

F420 biosynthesis, archaea (module M00378, partly present)
1. 5-Amino-6-(1-D-ribitylamino)uracil => 5-Amino-5-(4-hydroxybenzyl)-6-(D-ribitylimino)-5,6-dihydrouracil. 5-Amino-6-(1-D-ribitylamino)uracil + L-Tyrosine + S-Adenosyl-L-methionine <=> 5-Amino-5-(4-hydroxybenzyl)-6-(D-ribitylimino)-5,6-dihydrouracil + Iminoglycine + L-Methionine + 5'-Deoxyadenosine (R12161, EC 2.5.1.147). Catalysed by FO synthase: CPS_4048, CPS_4049.
2. 5-Amino-5-(4-hydroxybenzyl)-6-(D-ribitylimino)-5,6-dihydrouracil => 7,8-Didemethyl-8-hydroxy-5-deazariboflavin. 5-Amino-5-(4-hydroxybenzyl)-6-(D-ribitylimino)-5,6-dihydrouracil + S-Adenosyl-L-methionine <=> 7,8-Didemethyl-8-hydroxy-5-deazariboflavin + Ammonia + L-Methionine + 5'-Deoxyadenosine (R12162, EC 4.3.1.32). Catalysed by FO synthase: CPS_4048, CPS_4049.
3. New starting compound: (2S)-2-Phospholactate => (2S)-Lactyl-2-diphospho-5'-guanosine. (2S)-2-Phospholactate + GTP <=> (2S)-Lactyl-2-diphospho-5'-guanosine + Diphosphate (R09397, EC 2.7.7.68). Catalysed by 2-phospho-L-lactate/phosphoenolpyruvate guanylyltransferase: CPS_4046.
4. (2S)-Lactyl-2-diphospho-5'-guanosine + 7,8-Didemethyl-8-hydroxy-5-deazariboflavin => Coenzyme F420-0. 7,8-Didemethyl-8-hydroxy-5-deazariboflavin + (2S)-Lactyl-2-diphospho-5'-guanosine <=> Coenzyme F420-0 + GMP (R09398, EC 2.7.8.28). Catalysed by LPPG:FO 2-phospho-L-lactate transferase: cofD (CPS_4047).
5. Coenzyme F420-0 => Coenzyme F420-1. Coenzyme F420-0 + GTP + L-Glutamate <=> Coenzyme F420-1 + GDP + Orthophosphate (R09399, EC 6.3.2.31). Catalysed by coenzyme F420-0:L-glutamate ligase / coenzyme F420-1:gamma-L-glutamate ligase: CPS_4045.
6. Coenzyme F420-1 => Coenzyme F420. Coenzyme F420-1 + GTP + L-Glutamate <=> Coenzyme F420 + GDP + Orthophosphate (R09400, EC 6.3.2.34). Catalysed by coenzyme F420-0:L-glutamate ligase / coenzyme F420-1:gamma-L-glutamate ligase: CPS_4045.

Formaldehyde assimilation, serine pathway (module M00346, partly present)
1. Glycine => L-Serine. 5,10-Methylenetetrahydrofolate + Glycine + H2O <=> Tetrahydrofolate + L-Serine (R00945, EC 2.1.2.1). Catalysed by glycine hydroxymethyltransferase: glyA1 (CPS_0728), glyA2 (CPS_2477), glyA3 (CPS_3844), glyA4 (CPS_4031).
2. L-Serine => Hydroxypyruvate. L-Serine + Glyoxylate <=> Hydroxypyruvate + Glycine (R00588, EC 2.6.1.45). Catalysed by alanine-glyoxylate transaminase / serine-glyoxylate transaminase / serine-pyruvate transaminase: CPS_2190, CPS_4878.
3. Hydroxypyruvate => D-Glycerate. D-Glycerate + NAD+ <=> Hydroxypyruvate + NADH + H+ (R01388, EC 1.1.1.29). Catalysed by glycerate dehydrogenase: CPS_4284.
4. D-Glycerate => 2-Phospho-D-glycerate. Reaction R08572. No gene is listed for this step.
5. 2-Phospho-D-glycerate <=> Phosphoenolpyruvate. 2-Phospho-D-glycerate <=> Phosphoenolpyruvate + H2O (R00658, EC 4.2.1.11). Catalysed by enolase 1/2/3: eno (CPS_4106).
6. Phosphoenolpyruvate => Oxaloacetate. Reaction R00345. No gene is listed for this step.
7. Oxaloacetate => (S)-Malate. (S)-Malate + NAD+ <=> Oxaloacetate + NADH + H+ (R00342, EC 1.1.1.37). Catalysed by malate dehydrogenase: mdh (CPS_4514).
8. (S)-Malate => L-Malyl-CoA. Reaction R01256. No gene is listed for this step.
9. L-Malyl-CoA => Glyoxylate. Reaction R00473. No gene is listed for this step.
10. Glyoxylate => Glycine. Reaction R00588 (CPS_2190, CPS_4878), as in step 2 of module M00346.

Formaldehyde assimilation, xylulose monophosphate pathway (module M00344, partly present)
1. Formaldehyde => Glycerone. Reaction R01440. No gene is listed for this step.
2. Glycerone => Glycerone phosphate. Reaction R01011. No gene is listed for this step.
3. Glycerone phosphate <=> D-Fructose 1,6-bisphosphate. D-Fructose 1,6-bisphosphate <=> Glycerone phosphate + D-Glyceraldehyde 3-phosphate (R01068, EC 4.1.2.13). Catalysed by fructose-bisphosphate aldolase, class II: fba (CPS_3876).
4. D-Fructose 1,6-bisphosphate => D-Fructose 6-phosphate. D-Fructose 1,6-bisphosphate + H2O <=> D-Fructose 6-phosphate + Orthophosphate (R00762, EC 3.1.3.11). Catalysed by fructose-1,6-bisphosphatase I: fbp (CPS_4614).

Further reactions
Acetate <=> Acetyl phosphate. ATP + Acetate <=> ADP + Acetyl phosphate (R00315, EC 2.7.2.1). Catalysed by acetate kinase: ackA (CPS_3176).
Acetyl phosphate <=> Acetyl-CoA. Acetyl-CoA + Orthophosphate <=> CoA + Acetyl phosphate (R00230, EC 2.3.1.8). Catalysed by phosphate acetyltransferase: pta (CPS_3177).
Acetate <=> Acetyl-CoA. ATP + Acetate + CoA <=> AMP + Diphosphate + Acetyl-CoA (R00235, EC 6.2.1.1). Catalysed by acetyl-CoA synthetase: acs (CPS_3955).
(2R)-3-Sulfolactate => 3-Sulfopyruvate. (2R)-3-Sulfolactate + NAD+ <=> 3-Sulfopyruvate + NADH + H+ (R07136, EC 1.1.1.37). Catalysed by malate dehydrogenase: mdh.
D-Fructose 6-phosphate => D-Fructose 1,6-bisphosphate. ATP + D-Fructose 6-phosphate <=> ADP + D-Fructose 1,6-bisphosphate (R00756, EC 2.7.1.11). Catalysed by 6-phosphofructokinase 1: pfkA (CPS_0649).
L-Serine => 5,10-Methylenetetrahydromethanopterin. L-Serine + 5,6,7,8-Tetrahydromethanopterin <=> 5,10-Methylenetetrahydromethanopterin + Glycine + H2O (R09099, EC 2.1.2.1). Catalysed by glycine hydroxymethyltransferase: glyA1, glyA2, glyA3, glyA4.
2-Phospho-D-glycerate <=> 3-Phospho-D-glycerate (R01518, EC 5.4.2.12). Catalysed by 2,3-bisphosphoglycerate-independent phosphoglycerate mutase: gpmA (CPS_4391).
Phosphoenolpyruvate => Enolpyruvoyl-2-diphospho-5'-guanosine. Phosphoenolpyruvate + GTP <=> Enolpyruvoyl-2-diphospho-5'-guanosine + Diphosphate (R12646, EC 2.7.7.105). Catalysed by 2-phospho-L-lactate/phosphoenolpyruvate guanylyltransferase: CPS_4046.
Enolpyruvoyl-2-diphospho-5'-guanosine + 7,8-Didemethyl-8-hydroxy-5-deazariboflavin => Dehydro coenzyme F420-0. Enolpyruvoyl-2-diphospho-5'-guanosine + 7,8-Didemethyl-8-hydroxy-5-deazariboflavin <=> GMP + Dehydro coenzyme F420-0 (R12648, EC 2.7.8.28). Catalysed by LPPG:FO 2-phospho-L-lactate transferase: cofD.
Formate => CO2. Formate + NAD+ <=> H+ + CO2 + NADH (R00519, EC 1.17.1.9). Catalysed by formate dehydrogenase major subunit: fdhA1 (CPS_2058), fdhA2 (CPS_4024); formate dehydrogenase iron-sulfur subunit: fdhB1 (CPS_2057), fdhB2 (CPS_4023); formate dehydrogenase subunit delta: CPS_2060, CPS_4026; formate dehydrogenase subunit gamma: fdhG1 (CPS_2056), fdhG2 (CPS_4022).
Pyruvate => Phosphoenolpyruvate. ATP + Pyruvate + H2O <=> AMP + Phosphoenolpyruvate + Orthophosphate (R00199, EC 2.7.9.2). Catalysed by pyruvate, water dikinase: ppsA (CPS_3011).
Formaldehyde => Formate. Formaldehyde + NAD+ + H2O <=> Formate + NADH + H+ (R00604, EC 1.2.1.46). Catalysed by glutathione-independent formaldehyde dehydrogenase: CPS_4039.
S-(Hydroxymethyl)glutathione => S-Formylglutathione. S-(Hydroxymethyl)glutathione + NAD+ <=> S-Formylglutathione + NADH + H+ (R06983, EC 1.1.1.284). Catalysed by S-(hydroxymethyl)glutathione dehydrogenase / alcohol dehydrogenase: CPS_0817.
S-Formylglutathione => Formate. S-Formylglutathione + H2O <=> Formate + Glutathione (R00527, EC 3.1.2.12). Catalysed by S-formylglutathione hydrolase: CPS_0819.
Methylamine => N-Methyl-L-glutamate. Methylamine + L-Glutamate <=> Ammonia + N-Methyl-L-glutamate (R01586, EC 2.1.1.21). Catalysed by methylamine---glutamate N-methyltransferase subunit C: CPS_1903.
Trimethylamine N-oxide => Trimethylamine. Trimethylamine + 2 Ferricytochrome c + H2O <=> Trimethylamine N-oxide + 2 Ferrocytochrome c + 2 H+ (R02560, EC 1.7.2.3). Catalysed by trimethylamine-N-oxide reductase (cytochrome c): torA (CPS_1833).

Other genes on the map
torC (CPS_1832): cytochrome c-type protein TorC [K03532]
torD (CPS_1834): TorA-specific chaperone [K03533]

Modules complete in this genome
Serine biosynthesis, glycerate-3P => serine (M00020)
